Chlorocyclohexane and chlorobenzene degradation - Cyanobacterium endosymbiont of Rhopalodia gibberula
KEGG pathway cer00361
Organism: Cyanobacterium endosymbiont of Rhopalodia gibberula (Prokaryotes > Bacteria > Cyanobacteriota > unclassified Cyanobacteria)
The steps and any description are KEGG's general ones. This genome's genes are matched to them by orthology.
Class: Metabolism > Xenobiotics biodegradation and metabolism

Reactions:
- 2,5-Dichloro-carboxymethylenebut-2-en-4-olide => 2,5-Dichloro-4-oxohex-2-enedioate. 2,5-Dichloro-carboxymethylenebut-2-en-4-olide + H2O <=> 2,5-Dichloro-4-oxohex-2-enedioate (R06835, EC 3.1.1.45). Catalysed by carboxymethylenebutenolidase: RGRSB_1637.
- cis-2-Chloro-4-carboxymethylenebut-2-en-1,4-olide => 2-Chloromaleylacetate. cis-2-Chloro-4-carboxymethylenebut-2-en-1,4-olide + H2O <=> 2-Chloromaleylacetate (R05511, EC 3.1.1.45). Catalysed by carboxymethylenebutenolidase: RGRSB_1637.
- trans-4-Carboxymethylenebut-2-en-4-olide => 2-Maleylacetate. trans-4-Carboxymethylenebut-2-en-4-olide + H2O <=> 2-Maleylacetate (R06838, EC 3.1.1.45). Catalysed by carboxymethylenebutenolidase: RGRSB_1637.
- cis-4-Carboxymethylenebut-2-en-4-olide => 2-Maleylacetate. cis-4-Carboxymethylenebut-2-en-4-olide + H2O <=> 2-Maleylacetate (R03893, EC 3.1.1.45). Catalysed by carboxymethylenebutenolidase: RGRSB_1637.
- Protoanemonin => cis-Acetylacrylate. Protoanemonin + H2O <=> cis-Acetylacrylate (R05510, EC 3.1.1.45). Catalysed by carboxymethylenebutenolidase: RGRSB_1637.
- 2,3,5-Trichlorodienelactone => 2,3,5-Trichloromaleylacetate. 2,3,5-Trichlorodienelactone + H2O <=> 2,3,5-Trichloromaleylacetate (R09136, EC 3.1.1.45). Catalysed by carboxymethylenebutenolidase: RGRSB_1637.
